Chorismate biosynthesis in Marinobacter psychrophilus

Class: Metabolic intermediate biosynthesis. Proteins placed by automatic annotation (unreviewed entries).

Sub-pathway: chorismate from D-erythrose 4-phosphate and phosphoenolpyruvate
Step 1 of 7: 3-deoxy-7-phosphoheptulonate synthase (EC 2.5.1.54). Genes: ABA45_10010 (A0A0H4I165), ABA45_16495 (A0A0H4I437)
  D-erythrose 4-phosphate + phosphoenolpyruvate + H2O = 7-phospho-2-dehydro-3-deoxy-D-arabino-heptonate + phosphate [RHEA:14717]
Step 2 of 7: 3-dehydroquinate synthase (EC 4.2.3.4). Genes: aroB (ABA45_03660, A0A0H4I1F0)
  7-phospho-2-dehydro-3-deoxy-D-arabino-heptonate = 3-dehydroquinate + phosphate [RHEA:21968]
Step 3 of 7: 3-dehydroquinate dehydratase (EC 4.2.1.10). Genes: aroQ (ABA45_16380, A0A0H4I7V4)
  3-dehydroquinate = 3-dehydroshikimate + H2O [RHEA:21096]
Step 4 of 7: shikimate dehydrogenase (NADP(+)) (EC 1.1.1.25). Genes: aroE (ABA45_00220, A0A0H4I0B7)
  shikimate + NADP(+) = 3-dehydroshikimate + NADPH + H(+) [RHEA:17737]
Step 5 of 7: shikimate kinase (EC 2.7.1.71). Genes: aroK (ABA45_03655, A0A0H4I9B3), aroK (ABA45_15480, A0A0H4IFG4)
  shikimate + ATP = 3-phosphoshikimate + ADP + H(+) [RHEA:13121]
Step 6 of 7: 3-phosphoshikimate 1-carboxyvinyltransferase (EC 2.5.1.19). Genes: aroA (ABA45_07180, A0A0H4I383)
  3-phosphoshikimate + phosphoenolpyruvate = 5-O-(1-carboxyvinyl)-3-phosphoshikimate + phosphate [RHEA:21256]
Step 7 of 7: chorismate synthase (EC 4.2.3.5). Genes: aroC (ABA45_10110, A0A0H4I4T0)
  5-O-(1-carboxyvinyl)-3-phosphoshikimate = chorismate + phosphate [RHEA:21020]
